Organism: Pseudomonas kielensis. Proteins placed by automatic annotation (unreviewed entries).

Member: GDP-mannose 6-dehydrogenase (EC 1.1.1.132). Genes: H7995_01765 (A0A7X1G9Y4), H7995_08940 (A0A7X1KXK9)
  GDP-alpha-D-mannose + 2 NAD(+) + H2O = GDP-alpha-D-mannuronate + 2 NADH + 3 H(+) [RHEA:21728]
Member: mannuronan 5-epimerase (EC 5.1.3.37). Genes: H7995_01790 (A0A7X1KW49), H7995_08915 (A0A7X1KX49)
  [(1->4)-beta-D-mannuronosyl](n) = [alginate](n) [RHEA:45572]
Other members. Genes: H7995_01810 (A0A7X1G9T8), H7995_01795 (A0A7X1G9U2), H7995_01805 (A0A7X1G9V7), H7995_01800 (A0A7X1GBP6), H7995_07750 (A0A7X1GC66), H7995_08890 (A0A7X1GCF0), H7995_08900 (A0A7X1GCH0), H7995_08910 (A0A7X1GCK1), H7995_08895 (A0A7X1GE56), H7995_07770 (A0A7X1KWT8), H7995_07765 (A0A7X1KX96), H7995_07775 (A0A7X1KXC1)

Pathway: alginate biosynthesis (glycan biosynthesis) in Pseudomonas kielensis.
